Gut microbiome atlas model msp_0508: Aminobenzoate degradation
Organism: unclassified Bacteroidales (metagenomic species pangenome msp_0508)
5 reactions.
The model file names no subsystems; reactions are grouped by the subsystem or pathway that their identifiers have in BiGG, VMH, KEGG or MetaCyc, so a group may be only a fragment of its pathway.

1. Anthranilate:CoA ligase (AMP-forming), EC 6.2.1.32
   ATP + CoA + H+ + Anthranilate → PPi + AMP + Anthranilyl-CoA  (cytosol)

2. 4-Hydroxybenzoate carboxy-lyase, EC 4.1.1.61
   H+ + 4-Hydroxybenzoate → CO2 + Phenol  (cytosol)

3. phenol,NADPH:oxogen oxidoreductase (2-hydroxylating), EC 1.14.13.7
   NADPH + O2 + H+ + Phenol → H2O + NADP + Catechol  (cytosol)

4. 4-Nitrophenyl phosphate phosphohydrolase, EC 3.1.3.1, 3.1.3.2, 3.1.3.41
   H2O + 4-Nitrophenyl phosphate → Phosphate + H+ + PNP  (cytosol)

5. benzamide hydro-lyase, EC 4.2.1.84
   H2O + Cyanobenzene → Benzamide  (cytosol)